# Carbohydrate metabolism > starch metabolism > biosynthesis > starch synthase activities > starch synthase (SS5)

Organism: Ananas comosus
Source: MapMan bin assignment (PLAZA 5.0)

Genes assigned to this bin (2):
- Aco006986
- Aco027751

Identifier: 3.2.2.4.5
Parent bin: Carbohydrate metabolism > starch metabolism > biosynthesis > starch synthase activities
